A KEGG organism pathway
Organism: Turicibacter bilis (Prokaryotes > Bacteria > other Bacillota > Turicibacter)
Projected from a reference pathway through KEGG orthologs, so not all of it need apply to this organism.

## Reaction sequence 1 (genes listed for only part of it)
1. Malonyl-[acyl-carrier protein] => Malonyl-[acp] methyl ester. Reaction R09543. No gene is listed for this step.
2. Malonyl-[acp] methyl ester => 3-Ketoglutaryl-[acp] methyl ester. Malonyl-[acp] methyl ester + Malonyl-[acyl-carrier protein] <=> 3-Ketoglutaryl-[acp] methyl ester + CO2 + Acyl-carrier protein (R10115, EC 2.3.1.179). Catalysed by 3-oxoacyl-[acyl-carrier-protein] synthase II: fabF (J0J69_10310).
3. 3-Ketoglutaryl-[acp] methyl ester => 3-Hydroxyglutaryl-[acp] methyl ester. 3-Ketoglutaryl-[acp] methyl ester + NADPH + H+ <=> 3-Hydroxyglutaryl-[acp] methyl ester + NADP+ (R10116, EC 1.1.1.100). Catalysed by 3-oxoacyl-[acyl-carrier protein] reductase: fabG (J0J69_10305).
4. 3-Hydroxyglutaryl-[acp] methyl ester => Enoylglutaryl-[acp] methyl ester. 3-Hydroxyglutaryl-[acp] methyl ester <=> Enoylglutaryl-[acp] methyl ester + H2O (R10117, EC 4.2.1.59). Catalysed by 3-hydroxyacyl-[acyl-carrier-protein] dehydratase: fabZ (J0J69_10315).
5. Enoylglutaryl-[acp] methyl ester => Glutaryl-[acp] methyl ester. Reaction R10118. No gene is listed for this step.
6. Glutaryl-[acp] methyl ester => 3-Ketopimeloyl-[acp] methyl ester. Glutaryl-[acp] methyl ester + Malonyl-[acyl-carrier protein] <=> 3-Ketopimeloyl-[acp] methyl ester + CO2 + Acyl-carrier protein (R10119, EC 2.3.1.179). Catalysed by 3-oxoacyl-[acyl-carrier-protein] synthase II: fabF.
7. 3-Ketopimeloyl-[acp] methyl ester => 3-Hydroxypimeloyl-[acp] methyl ester. 3-Ketopimeloyl-[acp] methyl ester + NADPH + H+ <=> 3-Hydroxypimeloyl-[acp] methyl ester + NADP+ (R10120, EC 1.1.1.100). Catalysed by 3-oxoacyl-[acyl-carrier protein] reductase: fabG.
8. 3-Hydroxypimeloyl-[acp] methyl ester => Enoylpimeloyl-[acp] methyl ester. 3-Hydroxypimeloyl-[acp] methyl ester <=> Enoylpimeloyl-[acp] methyl ester + H2O (R10121, EC 4.2.1.59). Catalysed by 3-hydroxyacyl-[acyl-carrier-protein] dehydratase: fabZ.
9. Enoylpimeloyl-[acp] methyl ester => Pimeloyl-[acyl-carrier protein] methyl ester. Reaction R10122. No gene is listed for this step.
10. Pimeloyl-[acyl-carrier protein] methyl ester => Pimeloyl-[acyl-carrier protein]. Reaction R09725. No gene is listed for this step.

## Further reactions
* Biotin => Biotinyl-5'-AMP. ATP + Biotin <=> Diphosphate + Biotinyl-5'-AMP (R01074, EC 6.3.4.15). Catalysed by BirA family transcriptional regulator, biotin operon repressor / biotin---[acetyl-CoA-carboxylase] ligase: J0J69_01110.
* Biotinyl-5'-AMP => Holo-[carboxylase]. Biotinyl-5'-AMP + Apo-[carboxylase] <=> AMP + Holo-[carboxylase] (R05145, EC 6.3.4.15). Catalysed by BirA family transcriptional regulator, biotin operon repressor / biotin---[acetyl-CoA-carboxylase] ligase: J0J69_01110.

## Compounds on the reference map, across all species
L-Lysine; Urea; Biotin; 7,8-Diaminononanoate; Pimeloyl-CoA; 8-Amino-7-oxononanoate; Malonyl-[acyl-carrier protein]; Biotinyl-CoA; Dethiobiotin; Pimelate; Biocytin; Biotinyl-5'-AMP; Holo-[carboxylase]; Malonyl-[acp] methyl ester; Pimeloyl-[acyl-carrier protein]; Pimeloyl-[acyl-carrier protein] methyl ester; 3-Ketoglutaryl-[acp] methyl ester; 3-Hydroxyglutaryl-[acp] methyl ester; Enoylglutaryl-[acp] methyl ester; Glutaryl-[acp] methyl ester; 3-Ketopimeloyl-[acp] methyl ester; 3-Hydroxypimeloyl-[acp] methyl ester; Enoylpimeloyl-[acp] methyl ester; Bisnorbiotin; Tetranorbiotin; Biotin sulfoxide; Biotin sulfone; Long-chain acyl-[acyl-carrier protein]; 8-Amino-7-(carboxyamino)nonanoate

This pathway is Biotin metabolism - Turicibacter bilis.
KEGG pathway tbb00780
Class: Metabolism > Metabolism of cofactors and vitamins

Biotin (vitamin H or vitamin B7) is the essential cofactor of biotin-dependent carboxylases, such as pyruvate carboxylase and acetyl-CoA carboxylase. Mammals cannot synthesize biotin, while in bacteria, fungi, and plants it is synthesized from pimelate thioester through different pathways. In E. coli and many organisms, pimelate thioester is derived from malonyl-ACP. The pathway starts with the methylation to malonyl-ACP methyl ester, followed by the fatty acid chain elongation cycle to form pimeloyl-ACP methyl ester, which is then demethylated to form pimeloyl-ACP. Pimeloyl-ACP is converted to biotin through the final four steps in the biotin bicyclic ring assembly, which are conserved among biotin-producing organisms. In B. subtilis, biotin is derived from pimeloyl-ACP formed by oxidative cleavage of long-chain acyl-ACPs. Some bacteria synthesize biotin from pimeloyl-CoA derived from pimelate. Biotin is covalently attached to biotin-dependent carboxylase by biotin protein ligase, also known as holocarboxylase synthase in mammals, to form an active holocarboxylase. After degradation of the biotinylated carboxylase into biocytin, it is further degraded by biotinidase to release free biotin, which is recycled in holocarboxylase synthesis. Biotin is catabolized by beta-oxidation of the valeric acid side chain or oxidation of sulfur in the heterocyclic ring.

## Related pathways
* Fatty acid biosynthesis
